# Pyrimidine metabolism - Moraxella veridica
KEGG pathway mvf00240
Organism: Moraxella veridica (Prokaryotes > Bacteria > other Gammaproteobacteria > Moraxella)
Projected from a reference pathway through KEGG orthologs, so not all of it need apply to this organism.
Only part of this genome's gene assignments is listed here.
Class: Metabolism > Nucleotide metabolism

[Pyrimidine deoxyribonucleotide biosynthesis, UDP => dTTP (module M00938, complete in this genome)]
(1) UDP => dUDP. dUDP + Thioredoxin disulfide + H2O <=> Thioredoxin + UDP (R02018, EC 1.17.4.1). Catalysed by ribonucleoside-diphosphate reductase alpha chain: nrdA (ACE1C5_04200); ribonucleoside-diphosphate reductase beta chain: nrdB (ACE1C5_04475).
(2) dUDP <=> dUTP. ATP + dUDP <=> ADP + dUTP (R02331, EC 2.7.4.6). Catalysed by nucleoside-diphosphate kinase: ndk (ACE1C5_04120).
(3) dUTP => dUMP. dUTP + H2O <=> dUMP + Diphosphate (R02100, EC 3.6.1.23). Catalysed by dUTP diphosphatase: dut (ACE1C5_06280).
(4) dUMP => dTMP. Reaction R02101 or R06613.
(5) dTMP => dTDP. ATP + dTMP <=> ADP + dTDP (R02094, EC 2.7.4.9). Catalysed by dTMP kinase: tmk (ACE1C5_00775).
(6) dTDP <=> dTTP. ATP + dTDP <=> ADP + dTTP (R02093, EC 2.7.4.6). Catalysed by nucleoside-diphosphate kinase: ndk.

[Deoxyribonucleotide biosynthesis, ADP/GDP/CDP/UDP => dATP/dGTP/dCTP/dUTP (module M00053, complete in this genome)]
(1) ADP => dADP. dADP + Thioredoxin disulfide + H2O <=> Thioredoxin + ADP (R02017, EC 1.17.4.1). Catalysed by ribonucleoside-diphosphate reductase alpha chain: nrdA; ribonucleoside-diphosphate reductase beta chain: nrdB.
(2) dADP => dATP. ATP + dADP <=> ADP + dATP (R01137, EC 2.7.4.6). Catalysed by nucleoside-diphosphate kinase: ndk.
(3) New starting compound: GDP => dGDP. dGDP + Thioredoxin disulfide + H2O <=> GDP + Thioredoxin (R02019, EC 1.17.4.1). Catalysed by ribonucleoside-diphosphate reductase alpha chain: nrdA; ribonucleoside-diphosphate reductase beta chain: nrdB.
(4) dGDP => dGTP. ATP + dGDP <=> ADP + dGTP (R01857, EC 2.7.4.6). Catalysed by nucleoside-diphosphate kinase: ndk.
(5) New starting compound: CDP => dCDP. dCDP + Thioredoxin disulfide + H2O <=> Thioredoxin + CDP (R02024, EC 1.17.4.1). Catalysed by ribonucleoside-diphosphate reductase alpha chain: nrdA; ribonucleoside-diphosphate reductase beta chain: nrdB.
(6) dCDP <=> dCTP. ATP + dCDP <=> ADP + dCTP (R02326, EC 2.7.4.6). Catalysed by nucleoside-diphosphate kinase: ndk.
(7) New starting compound: UDP => dUDP. Reaction R02018 (nrdA, nrdB), as in step 1 of module M00938.
(8) dUDP <=> dUTP. Reaction R02331 (ndk), as in step 2 of module M00938.

[Pyrimidine ribonucleotide biosynthesis, UMP => UDP/UTP,CDP/CTP (module M00052, partly present)]
(1) UMP <=> UDP. ATP + UMP <=> ADP + UDP (R00158, EC 2.7.4.22). Catalysed by uridylate kinase: pyrH (ACE1C5_02400).
(2) UDP <=> UTP. ATP + UDP <=> ADP + UTP (R00156, EC 2.7.4.6). Catalysed by nucleoside-diphosphate kinase: ndk.
(3) UTP => CTP. Reaction R00571 or R00573.
(4) CTP <=> CDP. ATP + CDP <=> ADP + CTP (R00570, EC 2.7.4.6). Catalysed by nucleoside-diphosphate kinase: ndk.

[Further reactions]
  L-Glutamine => Carbamoyl phosphate. 2 ATP + L-Glutamine + HCO3- + H2O <=> 2 ADP + Orthophosphate + L-Glutamate + Carbamoyl phosphate (R00575, EC 6.3.5.5). Catalysed by carbamoyl-phosphate synthase large subunit: carB (ACE1C5_05505); carbamoyl-phosphate synthase small subunit: carA (ACE1C5_05520).
  N-Carbamoyl-L-aspartate <=> (S)-Dihydroorotate. (S)-Dihydroorotate + H2O <=> N-Carbamoyl-L-aspartate (R01993, EC 3.5.2.3). Catalysed by dihydroorotase: pyrC (ACE1C5_06635).
  Orotate + 5-Phospho-alpha-D-ribose 1-diphosphate <=> Orotidine 5'-phosphate. Orotidine 5'-phosphate + Diphosphate <=> Orotate + 5-Phospho-alpha-D-ribose 1-diphosphate (R01870, EC 2.4.2.10). Catalysed by orotate phosphoribosyltransferase: pyrE (ACE1C5_00970).
  Orotidine 5'-phosphate => UMP. Orotidine 5'-phosphate <=> UMP + CO2 (R00965, EC 4.1.1.23). Catalysed by orotidine-5'-phosphate decarboxylase: pyrF (ACE1C5_04325).
  Uracil => UMP. UMP + Diphosphate <=> Uracil + 5-Phospho-alpha-D-ribose 1-diphosphate (R00966, EC 2.4.2.9). Catalysed by uracil phosphoribosyltransferase: upp (ACE1C5_09010).
  dUMP => dUDP. ATP + dUMP <=> ADP + dUDP (R02098, EC 2.7.4.9). Catalysed by dTMP kinase: tmk.
  dTTP => dTMP. dTTP + H2O <=> dTMP + Diphosphate (R11323, EC 3.6.1.9). Catalysed by nucleoside triphosphate diphosphatase: mazG (ACE1C5_09570).
  UTP => UMP. UTP + H2O <=> UMP + Diphosphate (R00662, EC 3.6.1.9). Catalysed by nucleoside triphosphate diphosphatase: mazG.
  CTP => CMP. CTP + H2O <=> CMP + Diphosphate (R00515, EC 3.6.1.9). Catalysed by nucleoside triphosphate diphosphatase: mazG.
  CMP <=> CDP. ATP + CMP <=> ADP + CDP (R00512, EC 2.7.4.25). Catalysed by CMP/dCMP kinase: cmk (ACE1C5_04305).
  dCMP <=> dCDP. ATP + dCMP <=> ADP + dCDP (R01665, EC 2.7.4.25). Catalysed by CMP/dCMP kinase: cmk.
  2'-Deoxy-5-hydroxymethylcytidine-5'-diphosphate => 2'-Deoxy-5-hydroxymethylcytidine-5'-triphosphate. 2'-Deoxy-5-hydroxymethylcytidine-5'-diphosphate + ATP <=> 2'-Deoxy-5-hydroxymethylcytidine-5'-triphosphate + ADP (R00139, EC 2.7.4.6). Catalysed by nucleoside-diphosphate kinase: ndk.
  dCTP => dUTP. dCTP + H2O <=> dUTP + Ammonia (R02325, EC 3.5.4.13). Catalysed by dCTP deaminase: dcd (ACE1C5_06195).

[Modules complete in this genome]
  Deoxyribonucleotide biosynthesis, ADP/GDP/CDP/UDP => dATP/dGTP/dCTP/dUTP (M00053)
  Pyrimidine deoxyribonucleotide biosynthesis, UDP => dTTP (M00938)
